Pathway: Streptomycin biosynthesis - Bibersteinia trehalosi USDA-ARS-USMARC-189
KEGG pathway btrh00521
Organism: Bibersteinia trehalosi USDA-ARS-USMARC-189 (Prokaryotes > Bacteria > other Gammaproteobacteria > Bibersteinia)
Projected from a reference pathway through KEGG orthologs, so not all of it need apply to this organism.
Class: Metabolism > Biosynthesis of other secondary metabolites

Streptomycin is an aminocyclitol-aminoglycoside antibiotic produced by Streptomyces griseus. Streptomycin consists of aminocyclitol (streptidine), 6-deoxyhexose (streptose), and N-methyl-L-glucosamine moieties, which are formed by independent biosynthetic pathways. All of the moieties are derived from D-glucose. The streptidine moiety is synthesized via myo-inositol, which is then oxidized at C-1 and transaminated to give scyllo-inosamine. After phosphorylation, the compound is transamidinated by arginine. The same procedure is repeated at the C-3 position. The streptose moiety is made from D-glucose via a dTDP-glucose pathway. The exact biosynthetic route for the N-methyl-L-glucosamine moiety is unknown, though the biosynthetic gene cluster have been proposed.

## dTDP-L-Rha biosynthesis, Glc-1P => dTDP-L-Rha (module M00793, complete in this genome)
1. D-Glucose 1-phosphate => dTDP-glucose. dTTP + D-Glucose 1-phosphate <=> Diphosphate + dTDP-glucose (R02328, EC 2.7.7.24). Catalysed by glucose-1-phosphate thymidylyltransferase: F543_3910.
2. dTDP-glucose => dTDP-4-oxo-6-deoxy-D-glucose. dTDP-glucose <=> dTDP-4-oxo-6-deoxy-D-glucose + H2O (R06513, EC 4.2.1.46). Catalysed by dTDP-glucose 4,6-dehydratase: F543_3900.
3. dTDP-4-oxo-6-deoxy-D-glucose <=> dTDP-4-dehydro-beta-L-rhamnose (R06514, EC 5.1.3.13). Catalysed by dTDP-4-dehydrorhamnose 3,5-epimerase: F543_3930.
4. dTDP-4-dehydro-beta-L-rhamnose => dTDP-L-rhamnose. dTDP-L-rhamnose + NADP+ <=> dTDP-4-dehydro-beta-L-rhamnose + NADPH + H+ (R02777, EC 1.1.1.133). Catalysed by dTDP-4-dehydrorhamnose reductase: F543_3920.

## Further reactions
  1D-myo-Inositol 3-phosphate => myo-Inositol. 1D-myo-Inositol 3-phosphate + H2O <=> myo-Inositol + Orthophosphate (R01187, EC 3.1.3.25). Catalysed by myo-inositol-1(or 4)-monophosphatase: F543_16570.
  myo-Inositol => 2,4,6/3,5-Pentahydroxycyclohexanone. myo-Inositol + NAD+ <=> 2,4,6/3,5-Pentahydroxycyclohexanone + NADH + H+ (R01183, EC 1.1.1.18). Catalysed by myo-inositol 2-dehydrogenase / D-chiro-inositol 1-dehydrogenase: F543_170.

## Modules complete in this genome
  dTDP-L-Rha biosynthesis, Glc-1P => dTDP-L-Rha (M00793)
